2781599.3 (emmamglass/ProbioticsAndWomensHealth): Nitrogen metabolism
Organism: Streptococcus oriscaviae
3 reactions and 8 genes.
The model file names no subsystems; reactions are grouped by the subsystem or pathway that their identifiers have in BiGG, VMH, KEGG or MetaCyc, so a group may be only a fragment of its pathway.
Identifiers like ssb:SSUBM407_1095 are KEGG genes, often of other species, which seem to stand in for this genome's matching genes.

1. ATP:carbamate phosphotransferase (rxn01016_c), EC 2.7.2.2
   Carbamate + ATP <-> ADP + Carbamoylphosphate  (cytosol)
   Genes: ssb:SSUBM407_1095 or sst:SSUST3_0928 or ssb:SSUBM407_1239 or haxi:HAALTHF_04080n or srq:SR187_5395

2. ethylnitronate:oxygen 2-oxidoreductase (nitrite-forming) (rxn14250_c), EC 1.13.12.16
   Ethylnitronate + O2 + H+ + FMNH2 <-> Nitrite + H2O + FMN + Acetaldehyde  (cytosol)
   Genes: abut:Ami103574_14870

3. ammonium-hydroxide:NADP+ oxidoreductase (rxn14028_c), EC 1.7.1.4
   3 NADH + 4 H+ + Nitrite -> NH4OH + H2O + 3 NAD  (cytosol)
   Genes: hpk:Hprae_0884 or drt:Dret_1495